One subsystem of EMBL GEMs Paenibacillus assamensis DSM 18201, a genome-scale metabolic model of Paenibacillus assamensis DSM 18201: 5 reactions and 6 genes.
The model file names no subsystems; reactions are grouped by the subsystem or pathway that their identifiers have in BiGG, VMH, KEGG or MetaCyc, so a group may be only a fragment of its pathway.

1. Malic enzyme (NADP), EC 1.1.1.40
   L-Malate + NADP+ -> CO2 + NADPH + Pyruvate  (cytosol)
   Genes: WP_028594187.1

2. Inorganic diphosphatase, EC 3.6.1.1
   H2O + Diphosphate -> H+ + 2 Phosphate  (cytosol)
   Genes: WP_028593398.1 or WP_028594091.1 or WP_028594227.1

3. Inorganic triphosphatase, EC 3.6.1.25
   H2O + Inorganic triphosphate -> H+ + Phosphate + Diphosphate  (cytosol)
   Genes: WP_028594091.1

4. Phosphoenolpyruvate carboxylase, EC 4.1.1.31
   CO2 + H2O + Phosphoenolpyruvate -> H+ + Oxaloacetate + Phosphate  (cytosol)
   Genes: WP_028595367.1

5. Phosphoenolpyruvate carboxykinase, EC 4.1.1.49
   ATP + Oxaloacetate -> ADP + CO2 + Phosphoenolpyruvate  (cytosol)
   Genes: WP_036604903.1

Subsystem: Anaplerotic Reactions